A KEGG organism pathway
Organism: Sellimonas catena (Prokaryotes > Bacteria > Clostridia > Sellimonas)
Derived from the reference map by orthology, which does not show that the pathway is active here.
Only part of this genome's gene assignments is listed here.

Reaction sequence 1 (genes listed for only part of it):
Step 1: Cob(II)yrinate a,c diamide => Adenosyl cobyrinate a,c diamide. Reaction R12184.
Step 2: Adenosyl cobyrinate a,c diamide => Adenosyl cobyrinate hexaamide. Reaction R05225.
Step 3: Adenosyl cobyrinate hexaamide => Adenosyl cobinamide. ATP + Adenosyl cobyrinate hexaamide + (R)-1-Aminopropan-2-ol <=> ADP + Orthophosphate + Adenosyl cobinamide (R07302, EC 6.3.1.10). Catalysed by adenosylcobinamide-phosphate synthase: cbiB (ACI3DN_08720).
Step 4: Adenosyl cobinamide => Adenosyl cobinamide phosphate. Adenosyl cobinamide + ATP <=> Adenosyl cobinamide phosphate + ADP (R05221, EC 2.7.1.156). Catalysed by adenosylcobinamide kinase / adenosylcobinamide-phosphate guanylyltransferase: ACI3DN_08650. Alternatively: Adenosyl cobinamide + GTP <=> Adenosyl cobinamide phosphate + GDP (R06558, EC 2.7.1.156). Catalysed by adenosylcobinamide kinase / adenosylcobinamide-phosphate guanylyltransferase: ACI3DN_08650.
- Alternative to steps 3-4: Adenosyl cobyrinate hexaamide => Adenosyl cobinamide phosphate. Adenosyl cobyrinate hexaamide + D-1-Aminopropan-2-ol O-phosphate + ATP <=> Adenosyl cobinamide phosphate + ADP + Orthophosphate (R06529, EC 6.3.1.10). Catalysed by adenosylcobinamide-phosphate synthase: cbiB.
Step 5: Adenosyl cobinamide phosphate => Adenosine-GDP-cobinamide. Adenosyl cobinamide phosphate + GTP <=> Adenosine-GDP-cobinamide + Diphosphate (R05222, EC 2.7.7.62). Catalysed by adenosylcobinamide kinase / adenosylcobinamide-phosphate guanylyltransferase: ACI3DN_08650.
Step 6: New starting compound: Dimethylbenzimidazole => N1-(5-Phospho-alpha-D-ribosyl)-5,6-dimethylbenzimidazole. Nicotinate D-ribonucleotide + Dimethylbenzimidazole <=> Nicotinate + N1-(5-Phospho-alpha-D-ribosyl)-5,6-dimethylbenzimidazole + H+ (R04148, EC 2.4.2.21). Catalysed by nicotinate-nucleotide--dimethylbenzimidazole phosphoribosyltransferase: cobT (ACI3DN_08705).
Step 7: N1-(5-Phospho-alpha-D-ribosyl)-5,6-dimethylbenzimidazole => alpha-Ribazole. Reaction R04594.
Step 8: Adenosine-GDP-cobinamide + alpha-Ribazole => Cobamide coenzyme. Reaction R05223.

Reaction sequence 2 (genes listed for only part of it):
Step 1: Uroporphyrinogen III => Precorrin 2. 2 S-Adenosyl-L-methionine + Uroporphyrinogen III <=> 2 S-Adenosyl-L-homocysteine + Precorrin 2 (R03194, EC 2.1.1.107). Catalysed by uroporphyrinogen III methyltransferase / synthase: cobA (ACI3DN_08745).
Step 2: Precorrin 2 => Sirohydrochlorin. Reaction R03947.
Step 3: Sirohydrochlorin => Cobalt-sirohydrochlorin. Reaction R05807.
Step 4: Cobalt-sirohydrochlorin => Cobalt-factor III. Cobalt-sirohydrochlorin + S-Adenosyl-L-methionine <=> Cobalt-factor III + S-Adenosyl-L-homocysteine (R05808, EC 2.1.1.151). Catalysed by precorrin-2/cobalt-factor-2 C20-methyltransferase: cobI (ACI3DN_08680).
Step 5: Cobalt-factor III => Cobalt-precorrin 4. S-Adenosyl-L-methionine + Cobalt-factor III + Reduced acceptor <=> S-Adenosyl-L-homocysteine + Cobalt-precorrin 4 + Acceptor (R11580, EC 2.1.1.272). Catalysed by precorrin-3B C17-methyltransferase / cobalt-factor III methyltransferase: cobJ (ACI3DN_08690).
Step 6: Cobalt-precorrin 4 => Cobalt-precorrin 5A. Cobalt-precorrin 4 + S-Adenosyl-L-methionine <=> Cobalt-precorrin 5A + S-Adenosyl-L-homocysteine (R05810, EC 2.1.1.271). Catalysed by precorrin-4/cobalt-precorrin-4 C11-methyltransferase: cobM (ACI3DN_08685).
Step 7: Cobalt-precorrin 5A => Cobalt-precorrin 5B. Cobalt-precorrin 5A + H2O <=> Cobalt-precorrin 5B + Acetaldehyde (R07772, EC 3.7.1.12). Catalysed by cobalt-precorrin 5A hydrolase: ACI3DN_08640.
Step 8: Cobalt-precorrin 5B => Cobalt-precorrin 6. Cobalt-precorrin 5B + S-Adenosyl-L-methionine <=> Cobalt-precorrin 6 + S-Adenosyl-L-homocysteine (R07773, EC 2.1.1.195). Catalysed by cobalt-precorrin-5B (C1)-methyltransferase: cbiD (ACI3DN_08675).
Step 9: Cobalt-precorrin 6 => Cobalt-dihydro-precorrin 6. Cobalt-precorrin 6 + NADH + H+ <=> Cobalt-dihydro-precorrin 6 + NAD+ (R05812, EC 1.3.1.106). Catalysed by precorrin-6A/cobalt-precorrin-6A reductase: cobK (ACI3DN_08645).
Step 10: Cobalt-dihydro-precorrin 6 => Cobalt-precorrin 7. Cobalt-dihydro-precorrin 6 + S-Adenosyl-L-methionine <=> Cobalt-precorrin 7 + S-Adenosyl-L-homocysteine + CO2 (R07774, EC 2.1.1.196). Catalysed by precorrin-6B C5,15-methyltransferase / cobalt-precorrin-6B C5,C15-methyltransferase: cbiE (ACI3DN_08695).
Step 11: Cobalt-precorrin 7 => Cobalt-precorrin 8. Cobalt-precorrin 7 + S-Adenosyl-L-methionine <=> Cobalt-precorrin 8 + S-Adenosyl-L-homocysteine (R07775, EC 2.1.1.289). Catalysed by precorrin-6B C5,15-methyltransferase / cobalt-precorrin-6B C5,C15-methyltransferase: cbiE.
Step 12: Cobalt-precorrin 8 => Cobyrinate. Reaction R05814.
Step 13: Cobyrinate => Cob(II)yrinate a,c diamide. Reaction R05815.

Reaction sequence 3 (genes listed for only part of it):
Step 1: Uroporphyrinogen III => Precorrin 2. Reaction R03194 (cobA), as in step 1 of reaction sequence 2.
Step 2: Precorrin 2 => Precorrin 3A. S-Adenosyl-L-methionine + Precorrin 2 <=> S-Adenosyl-L-homocysteine + Precorrin 3A + H+ (R03948, EC 2.1.1.130). Catalysed by precorrin-2/cobalt-factor-2 C20-methyltransferase: cobI.
Step 3: Precorrin 3A => Precorrin 3B. Reaction R05217.
Step 4: Precorrin 3B => Precorrin 4. S-Adenosyl-L-methionine + Precorrin 3B <=> S-Adenosyl-L-homocysteine + Precorrin 4 (R05180, EC 2.1.1.131). Catalysed by precorrin-3B C17-methyltransferase / cobalt-factor III methyltransferase: cobJ.
Step 5: Precorrin 4 => Precorrin 5. S-Adenosyl-L-methionine + Precorrin 4 <=> S-Adenosyl-L-homocysteine + Precorrin 5 (R05181, EC 2.1.1.133). Catalysed by precorrin-4/cobalt-precorrin-4 C11-methyltransferase: cobM.
Step 6: Precorrin 5 => Precorrin 6X. Reaction R05219.
Step 7: Precorrin 6X => Precorrin 6Y. Precorrin 6Y + NADP+ <=> Precorrin 6X + NADPH + H+ (R05150, EC 1.3.1.54). Catalysed by precorrin-6A/cobalt-precorrin-6A reductase: cobK.
Step 8: Precorrin 6Y => Precorrin 8X. 2 S-Adenosyl-L-methionine + Precorrin 6Y <=> 2 S-Adenosyl-L-homocysteine + Precorrin 8X + CO2 (R05149, EC 2.1.1.132). Catalysed by precorrin-6B C5,15-methyltransferase / cobalt-precorrin-6B C5,C15-methyltransferase: cbiE.
Step 9: Precorrin 8X => Hydrogenobyrinate. Reaction R05177.
Step 10: Hydrogenobyrinate => Hydrogenobyrinate a,c diamide. Reaction R05224.
Step 11: Hydrogenobyrinate a,c diamide => Cob(II)yrinate a,c diamide. Reaction R05227.

Reaction sequence 4 (genes listed for only part of it):
Step 1: L-Glutamyl-tRNA(Glu) => (S)-4-Amino-5-oxopentanoate. Reaction R04109.
Step 2: (S)-4-Amino-5-oxopentanoate => 5-Aminolevulinate. Reaction R02272.
Step 3: 5-Aminolevulinate => Porphobilinogen. 2 5-Aminolevulinate <=> Porphobilinogen + 2 H2O (R00036, EC 4.2.1.24). Catalysed by porphobilinogen synthase: hemB (ACI3DN_02845).
Step 4: Porphobilinogen => Hydroxymethylbilane. 4 Porphobilinogen + H2O <=> Hydroxymethylbilane + 4 Ammonia (R00084, EC 2.5.1.61). Catalysed by hydroxymethylbilane synthase: hemC (ACI3DN_08740).
Step 5: Hydroxymethylbilane => Uroporphyrinogen III. Hydroxymethylbilane <=> Uroporphyrinogen III + H2O (R03165, EC 4.2.1.75). Catalysed by uroporphyrinogen III methyltransferase / synthase: cobA.
Step 6: Uroporphyrinogen III => Precorrin 2. Reaction R03194 (cobA), as in step 1 of reaction sequence 2.
Step 7: Precorrin 2 => Sirohydrochlorin. Reaction R03947.
Step 8: Sirohydrochlorin => Siroheme. Reaction R02864.

Further reactions:
- L-Glutamate => L-Glutamyl-tRNA(Glu). tRNA(Glu) + L-Glutamate + ATP <=> L-Glutamyl-tRNA(Glu) + Diphosphate + AMP (R05578, EC 6.1.1.17). Catalysed by glutamyl-tRNA synthetase: gltX (ACI3DN_14075).

Name of this pathway: Porphyrin metabolism - Sellimonas catena
KEGG pathway scaz00860
Class: Metabolism > Metabolism of cofactors and vitamins

Modules complete in this genome:
- Cobalamin biosynthesis, cobyrinate a,c-diamide => cobalamin (M00122)
